Organism: Fimbriimonas ginsengisoli Gsoil 348. Proteins placed by automatic annotation (unreviewed entries).

Member: pyridoxal 5'-phosphate synthase (glutamine hydrolyzing) (EC 4.3.3.6). Genes: pdxS (OP10G_1471, A0A068NT82)
  aldehydo-D-ribose 5-phosphate + D-glyceraldehyde 3-phosphate + L-glutamine = pyridoxal 5'-phosphate + L-glutamate + phosphate + 3 H2O + H(+) [RHEA:31507]
Member: pyridoxal 5'-phosphate synthase (glutamine hydrolyzing) (EC 4.3.3.6); glutaminase (EC 3.5.1.2). Genes: pdxT (OP10G_2432, A0A068NSP5)
  aldehydo-D-ribose 5-phosphate + D-glyceraldehyde 3-phosphate + L-glutamine = pyridoxal 5'-phosphate + L-glutamate + phosphate + 3 H2O + H(+) [RHEA:31507]
  L-glutamine + H2O = L-glutamate + NH4(+) [RHEA:15889]

Pathway: pyridoxal 5'-phosphate biosynthesis (cofactor biosynthesis) in Fimbriimonas ginsengisoli Gsoil 348.
